Organism: Miscanthus sinensis
Source: MsinensisCyc enzyme list, placed on PMN pathways by enzyme name (computationally predicted pathway/genome database)

Reaction steps:
1. α-D-galactopyranose + ATP => H+ + α-D-galactose 1-phosphate + ADP (EC 2.7.1.6)
   enzyme: galactokinase, encoded by Misin02G003400, Misin01G018500
2. H+ + α-D-galactose 1-phosphate + UTP => UDP-α-D-galactose + diphosphate (EC 2.7.7.10, 2.7.7.64)
   enzyme: UDP-galactose pyrophosphorylase, encoded by Misin04G049100, Misin19G238500, Misin03G040100, Misin18G251600
3. UDP-α-D-galactose <=> UDP-α-D-glucose (EC 5.1.3.2)
   enzyme: UDP-glucose 4-epimerase, encoded by Misin07G323900, Misin02G347800, Misin05G112700, Misin04G254500, Misin03G242300, Misin04G157800, Misin01G478200, Misin13G091100, Misin03G141400, Misin17G267700, MisinT394100, MisinT394200, Misin16G262600

Genes (19): Misin02G003400, Misin01G018500, Misin04G049100, Misin19G238500, Misin03G040100, Misin18G251600, Misin07G323900, Misin02G347800, Misin05G112700, Misin04G254500, Misin03G242300, Misin04G157800, Misin01G478200, Misin13G091100, Misin03G141400, Misin17G267700, MisinT394100, MisinT394200, Misin16G262600

This is the pathway D-galactose detoxification

Identifier: PWY-3821
Synonyms: UDP-D-galatose biosynthesis (from D-galactose)
Pathway class: Detoxification
Linked pathways: UDP-α-D-glucose -> UDP-α-D-xylose biosynthesis -> sucrose biosynthesis I (from photosynthesis)
Evidence in the reference record: computational

Summary (from the reference record of this pathway):
Even at low concentrations, free galactose and its derivatives are toxic to plants. This has been shown to be due to the inhibition of incorporation of glucose into cellulose, which in turns results in an inhibition of elongation of growth. However the molecular basis galactose toxicity is unclear. Feeding inhibitory concentrations of external galactose to intact roots is linked to an increase in galactose-1-phosphate but a decrease of UDP-galactose. It was shown that galactose-1-phosphate can act as a competitive inhibitor of UTP:glucose-1-phosphate uridyl transferase thereby inhibiting the formation of UDP-glucose, a precursor of cellulose biosynthesis (note that it was subsequently argued that the concentration of galactose-1-phosphate used in the experiment is unlikely to be physiological [PMID 9225860]. Other studies using galactose-resistant cell lines offered UDP-galactose as the main toxic metabolite (resistant lines were characterized by increased levels of UDP-galactose-4-epimerase). Irrespective of the exact mode of toxicity, plants must exercise a tight control over the levels of free galactose and its phosphorylated derivatives. Although galactose degradation is often understood to occur via the transfer of the UDP moiety of UDP-glucose to galactose-1-phosphate to form UDP-galactose (Leloir pathway, see galactose degradation I (Leloir pathway)), the degradation of galactose has also been shown in plants to occur via the conversion of galactose-1-phosphate to UDP-galactose by an uridyltransferase using UTP as uridine diphosphate source. The uridylation of galactose-1-phosphate is followed by the epimerization of UDP-galactose into UDP-glucose which is thought to play a central role as 'branch point' metabolite (formation of glucose-1-phosphate for energy needs, synthesis of transportable sucrose, or cell-wall synthesis in developing seedlings).
